Pathway: Two-component system - Xenorhabdus doucetiae
KEGG pathway xdo02020
Organism: Xenorhabdus doucetiae (Prokaryotes > Bacteria > Enterobacteria > Xenorhabdus)
The steps and any description are KEGG's general ones. This genome's genes are matched to them by orthology.
Class: Environmental Information Processing > Signal transduction

Two-component signal transduction systems enable bacteria to sense, respond, and adapt to changes in their environment or in their intracellular state. Each two-component system consists of a sensor protein-histidine kinase (HK) and a response regulator (RR). In the prototypical two-component pathway, the sensor HK phosphorylates its own conserved His residue in response to a signal(s) in the environment. Subsequently, the phosphoryl group of HK is transferred onto a specific Asp residue on the RR. The activated RR can then effect changes in cellular physiology, often by regulating gene expression. Two-component pathways thus often enable cells to sense and respond to stimuli by inducing changes in transcription.

## Interactions and regulation (reference wiring, genes placed by orthology)
* Key: -> activation, -| inhibition, => induced expression, =| repressed expression, --- binding, -+- dissociation, ..> indirect effect, -/- lost interaction, ... state change.
* Orthophosphate is linked to phoR (relation type not given)
* phoR -> phoB (phosphorylation)
* phoB => phoA
* Magnesium cation is linked to phoQ (relation type not given)
* phoQ -> phoP (phosphorylation)
* phoP => pagC
* Polymyxin B is linked to phoQ (relation type not given)
* Potassium cation is linked to XDD1_3862 [envZ] (relation type not given)
* XDD1_3862 [envZ] -> ompR (phosphorylation)
* ompR => opnS/opnP
* cpxA -> cpxR (phosphorylation)
* baeS -> baeR (phosphorylation)
* baeR =| mdtA; mdtB; mdtC
* Potassium cation -> kdpD

## Genes
* phoR (XDD1_0825): Phosphate regulon sensor protein phoR [K07636; EC 2.7.13.3]
* phoB (XDD1_0824): Phosphate regulon transcriptional regulatory protein phoB [K07657]
* phoA (XDD1_0658): Alkaline phosphatase [K01077; EC 3.1.3.1]
* pstS (XDD1_3856): Phosphate-binding protein pstS [K02040]
* phoQ (XDD1_2481): sensory histidine kinase in two-component regulatory system with PhoP, regulates gene expression at low [Mg+], senses Mg+ [K07637; EC 2.7.13.3]
* phoP (XDD1_2480): response regulator in two-component regulatory system with PhoQ, regulates gene expression at low [Mg+] (OmpR family) [K07660]
* pagC (XDD1_0555): Virulence membrane protein pagC [K07804]
* XDD1_3862: EnvZ [K07638; EC 2.7.13.3]
* ompR (XDD1_3863): Transcriptional regulatory protein ompR [K07659]
* opnS (XDD1_0811): growth-phase-regulated outer membrane protein OpnS [K09476]
* opnP (XDD1_1591): outer membrane protein, OpnP [K09476]
* cpxA (XDD1_0171): sensory histidine kinase in two-component regulatory system with CpxR, regulates genes involved in folding/degrading periplasmic proteins, senses changes in the cell envelope [K07640; EC 2.7.13.3]
* cpxR (XDD1_0172): response regulator in two-component regulatory system with CpxA, regulates genes involved in folding/degrading periplasmic proteins (OmpR family) [K07662]
* baeS (XDD1_2457): Signal transduction histidine-protein kinase BaeS [K07642; EC 2.7.13.3]
* baeR (XDD1_2458): Transcriptional regulatory protein BaeR [K07664]
* mdtA (XDD1_2454): Multidrug resistance protein mdtA [K07799]
* mdtB (XDD1_2455): Multidrug resistance protein mdtB [K07788]
* mdtC (XDD1_2456): Multidrug resistance protein mdtC [K07789]
* pgbP (XDD1_1779): UDP-4-amino-4-deoxy-L-arabinose-oxoglutarate aminotransferase [K07806; EC 2.6.1.87]
* flhD (XDD1_2378): Transcriptional activator FlhD [K02403]
* flhC (XDD1_2377): Flagellar transcriptional activator flhC [K02402]
* fliC (XDD1_2299): Flagellin [K02406]
* fliA (XDD1_2298): RNA polymerase sigma factor for flagellar operon [K02405]
* motA (XDD1_2376): Motility protein [K02556]
* kdpD (XDD1_1326): Sensor protein kdpD [K07646; EC 2.7.13.3]
* kdpA (XDD1_1329): Potassium-transporting ATPase [K01546]
* kdpB (XDD1_1328): Potassium-transporting ATPase [K01547; EC 7.2.2.6]
* kdpC (XDD1_1327): Potassium-transporting ATPase [K01548]
